Organism: Desulfosarcina ovata subsp. ovata. Proteins placed by automatic annotation (unreviewed entries).

Sub-pathway: 2-oxobutanoate from pyruvate
Step 1 of 3: (R)-citramalate synthase (EC 2.3.3.21). Genes: DSCOOX_06150 (A0A5K8A4G6)
  pyruvate + acetyl-CoA + H2O = (3R)-citramalate + CoA + H(+) [RHEA:19045]

Sub-pathway: L-isoleucine from 2-oxobutanoate
Step 1 of 4: acetolactate synthase (EC 2.2.1.6). Genes: ilvH_1 (DSCOOX_02650, A0A5K8A3F9), ilvH_2 (DSCOOX_06170, A0A5K8A4Q8), ilvB-2 (DSCOOX_06180, A0A5K8A4U4)
  2 pyruvate + H(+) = (2S)-2-acetolactate + CO2 [RHEA:25249]
Step 3 of 4: dihydroxy-acid dehydratase (EC 4.2.1.9). Genes: ilvD (DSCOOX_06190, A0A5K8A4J9)
  (2R)-2,3-dihydroxy-3-methylbutanoate = 3-methyl-2-oxobutanoate + H2O [RHEA:24809]
  (2R,3R)-2,3-dihydroxy-3-methylpentanoate = (S)-3-methyl-2-oxopentanoate + H2O [RHEA:27694]
Step 4 of 4: branched-chain-amino-acid transaminase (EC 2.6.1.42). Genes: ilvK (DSCOOX_29380, A0A5K8AB95)
  L-leucine + 2-oxoglutarate = 4-methyl-2-oxopentanoate + L-glutamate [RHEA:18321]
  L-isoleucine + 2-oxoglutarate = (S)-3-methyl-2-oxopentanoate + L-glutamate [RHEA:24801]
  L-valine + 2-oxoglutarate = 3-methyl-2-oxobutanoate + L-glutamate [RHEA:24813]

Not placed at a step:
Other members. Genes: DSCOOX_06160 (A0A5K8A4T8)

Pathway: L-isoleucine biosynthesis (amino-acid biosynthesis) in Desulfosarcina ovata subsp. ovata.
